L-phenylalanine degradation in Nocardia yunnanensis

Class: Amino-acid degradation. Proteins placed by automatic annotation (unreviewed entries).

Other members. Genes: fahA (D7D52_29290, A0A386ZRW2)
